Organism: Arabidopsis thaliana
Source: PlantRegMap

Targets with a motif in open or footprinted chromatin (469):
AAC1, AAE14, ADF8, AFP2, AGL15, AGL20, AGL65, ALG3, ALIS1, APE1, APG7, APG8H, APG9, ARF11, ARF18, ARP5, AS1, AT1G02080, AT1G03070, AT1G03100, AT1G04340, AT1G04350, AT1G04850, AT1G05320, AT1G05950,
AT1G06135, AT1G07660, AT1G08180, AT1G08390, AT1G08910, AT1G11230, AT1G14200, AT1G14205, AT1G14460, AT1G14770, AT1G16040, AT1G18310, AT1G18320, AT1G18745, AT1G19540, AT1G21920, AT1G22100, AT1G26930, AT1G27190, AT1G28060, AT1G28260, AT1G33110, AT1G33290, AT1G33970, AT1G44760,
AT1G45231, AT1G48550, AT1G48560, AT1G49740, AT1G49980, AT1G50450, AT1G52820, AT1G52870, AT1G53200, AT1G55800, AT1G58170, AT1G60630, AT1G61280, AT1G63170, AT1G64430, AT1G65130, AT1G67340, AT1G69480, AT1G69550, AT1G71460, AT1G71470, AT1G72220, AT1G72600, AT1G72900, AT1G73740,
AT1G74860, AT1G75060, AT1G75200, AT1G75210, AT1G79060, AT1G79950, AT1G80610, AT1G80620, AT2G14660, AT2G16594, AT2G16595, AT2G17442, AT2G18890, AT2G19930, AT2G19940, AT2G22100, AT2G22110, AT2G22120, AT2G22730, AT2G23530, AT2G24130, AT2G24360, AT2G24600, AT2G25320, AT2G30350,
AT2G30840, AT2G32430, AT2G34224, AT2G34230, AT2G35820, AT2G36571, AT2G39950, AT2G40020, AT2G40480, AT2G41550, AT2G42110, AT2G43200, AT2G43560, AT2G44660, AT2G45860, AT2G45870, AT2G47820, AT2G47844, AT2G47850, AT3G03680, AT3G05760, AT3G07730, AT3G08780, AT3G08790, AT3G09000,
AT3G09340, AT3G09570, AT3G11560, AT3G12390, AT3G13630, AT3G13845, AT3G14870, AT3G16850, AT3G18060, AT3G21100, AT3G24840, AT3G25716, AT3G25790, AT3G26930, AT3G26990, AT3G29760, AT3G44050, AT3G45638, AT3G46658, AT3G50860, AT3G50990, AT3G51230, AT3G51330, AT3G51580, AT3G51980,
AT3G51990, AT3G52630, AT3G52860, AT3G53611, AT3G55350, AT3G56590, AT3G57072, AT3G58700, AT3G59640, AT3G59910, AT3G60300, AT3G61100, AT3G61320, AT3G61827, AT3G61829, AT3G62220, AT3G62240, AT3G62245, AT3G62310, AT3G63270, AT4G00290, AT4G00695, AT4G00920, AT4G00990, AT4G01570,
AT4G01730, AT4G02100, AT4G03630, AT4G05070, AT4G05090, AT4G09160, AT4G09750, AT4G10800, AT4G12740, AT4G14420, AT4G16100, AT4G16765, AT4G17180, AT4G17700, AT4G17940, AT4G18372, AT4G18375, AT4G23930, AT4G24204, AT4G24290, AT4G24370, AT4G24380, AT4G24970, AT4G25160, AT4G25835,
AT4G26550, AT4G27250, AT4G27360, AT4G29000, AT4G29390, AT4G30370, AT4G31620, AT4G31860, AT4G31960, AT4G32530, AT4G33960, AT4G34540, AT4G35985, AT4G36980, AT4G37190, AT4G37235, AT4G38310, AT4G39320, AT4G40085, AT5G01595, AT5G02870, AT5G02910, AT5G03705, AT5G03710, AT5G04030,
AT5G04320, AT5G04500, AT5G05010, AT5G07770, AT5G07950, AT5G07960, AT5G08360, AT5G08750, AT5G09850, AT5G09960, AT5G10740, AT5G10745, AT5G12120, AT5G12930, AT5G13130, AT5G15910, AT5G19025, AT5G19940, AT5G22820, AT5G25240, AT5G25820, AT5G37280, AT5G37290, AT5G38565, AT5G38670,
AT5G39570, AT5G39730, AT5G39940, AT5G40520, AT5G40530, AT5G41330, AT5G42470, AT5G43680, AT5G45760, AT5G46550, AT5G46610, AT5G46710, AT5G47430, AT5G47435, AT5G47690, AT5G48480, AT5G48650, AT5G48660, AT5G49435, AT5G52980, AT5G52990, AT5G53620, AT5G54148, AT5G55530, AT5G56140,
AT5G57070, AT5G57270, AT5G58620, AT5G59020, AT5G59830, AT5G61412, AT5G65030, AT5G65530, AT5G66490, ATCES1, ATG18G, ATG8F, ATIM, ATTPS6, BB, BBX16, BIL4, BOB1, BPEp, CAM4, CESA1, CEV1, CFIM-25, CHX20, CIB1,
CIP4.1, CIPK13, CLE11, CLPS5, CLV1, CPA, CPL1, CPN60B, cPT1, CRK3, CRK36, CSK, CSP3, CYCH;1, CYCP3;2, CYP86B1, CYP86C3, DAF1, DAR6, DFL1, DRD1, DSI-1VOC, DUF6, EBS3, ECT4,
EDL2, EIF4B2, ELF4, emb1220, EMB2421, emb2735, ENODL7, EXO70D3, EXP3, FAD2, FAF2, FBD1, FdC1, Fes1A, FHY1, FIP1, FLA11, FPS1, FtsHi1, GAE1, GFA2, GIP1, GLR2.5, GME, GONST1,
GPAT2, GRP2, GSTU3, GSTU9, HDA18, HHP5, HMGB1, HMGB4, HSFA6B, HSL1, HTB11, HVA22B, IAA7, ICK5, ILL1, ILL2, IMD1, IP5PI, IQD14, IQD5, KAN3, KRP6, LOS2, LSP1, MEE49,
MEE67, MET1, MKK4, MPK16, MPK3, mtACP3, MTP11, MYB3R-3, NAC032, NDC1, NEK6, NET3A, NF-YB3, NHL25, NP1, nPAP, NPR1, NRPD4, NRPE3B, NRPE5, NUDX27, OASA1, OLEO1, PBL1, pde194,
PDE337, PDE340, PDE345, PDIL2-3, PGLP2, PIS1, PKP-BETA1, PLA2-ALPHA, PLL3, PMSR4, PP2-B1, PPC2, PSAO, PUM2, PYR1, RABA2D, RABB1C, RABE1b, RABG3B, RAE1, RBK1, RGLG1, RIN4, RLP1, RLP52,
RPL23AA, RPS15AD, RS27A, RST1, SAG20, SAG29, SAP10, SDP1, SIRANBP, SLY1, SNF7.1, SNF7.2, SPP2, SPS2F, STH, SUMO1, SUVH4, TAF4B, TBL37, TET8, TEX1, Tic20-II, TOC33, TOC34, TPR1,
TPR2, TRI, TSO2, TSPO, U12, UBA1, UBC18, UBC7, UBQ5, UGP1, ULP1B, UPF3, VIM4, WES1, WLIM1, WRKY12, WRKY72, XK-1, XTH5

Regulon: RKD2 targets
Transcription factor gene: AT1G74480
